Pathway: Cationic antimicrobial peptide (CAMP) resistance - Sphingomonas sediminicola
KEGG pathway ssed01503
Organism: Sphingomonas sediminicola (Prokaryotes > Bacteria > Alphaproteobacteria > Sphingomonas)
The steps and any description are KEGG's general ones. This genome's genes are matched to them by orthology.
Class: Human Diseases > Drug resistance: antimicrobial

Cationic antimicrobial peptides (CAMPs) play an important role in host defense against microbial infection and are key components of the innate immune response. These are found among all classes of life ranging from prokaryotes to humans. In addition to the natural peptides, thousands of synthetic variants have been produced. CAMPs weaken the integrity of the bacterial inner and outer membranes and subsequently kill bacterial cells. On the other hand, bacteria have developed a number of mechanisms against CAMPs. These resistance mechanisms include decreased affinity to CAMPs by substitution of anionic cell surface constituents with cationic molecules; biosynthesis and crosslinking of cell envelope components; external trapping mechanisms that bind or neutralize the CAMPs by direct secretion of proteins, or the release of CAMPs binding molecules from the host cell surface; membrane efflux pumps; and production of peptidases.

Interactions and regulation (reference wiring, genes placed by orthology):
* H9L14_01810 [prtC]/H9L14_04840 [prtC] inhibits LL-37.

Genes:
* H9L14_01810: VCBS repeat-containing protein [K01406; EC 3.4.24.40]
* H9L14_04840: M10 family metallopeptidase C-terminal domain-containing protein [K01406; EC 3.4.24.40]
* H9L14_02650: N-acetylmuramoyl-L-alanine amidase [K01448; EC 3.5.1.28]
* H9L14_14385: peptidylprolyl isomerase [K03767; EC 5.2.1.8]
* H9L14_14015: efflux RND transporter periplasmic adaptor subunit [K03585]
* mprF (H9L14_03675): bifunctional lysylphosphatidylglycerol flippase/synthetase MprF [K14205; EC 2.3.2.3]
